DNA replication in Desulfuromonas thiophila

Class: Genetic information processing. Proteins placed by automatic annotation (unreviewed entries).

Member: ribonucleoside-diphosphate reductase (EC 1.17.4.1). Genes: SAMN05661003_10579 (A0A1G7B663)
  a 2'-deoxyribonucleoside 5'-diphosphate + [thioredoxin]-disulfide + H2O = a ribonucleoside 5'-diphosphate + [thioredoxin]-dithiol [RHEA:23252]
